Organism: Tatumella morbirosei. Proteins placed by automatic annotation (unreviewed entries).

Member: glucose-1-phosphate adenylyltransferase (EC 2.7.7.27). Genes: glgC (HA49_16675, A0A095T740)
  alpha-D-glucose 1-phosphate + ATP + H(+) = ADP-alpha-D-glucose + diphosphate [RHEA:12120]
Member: starch synthase (EC 2.4.1.21). Genes: glgA (HA49_16670, A0A095UD55)
  [(1->4)-alpha-D-glucosyl](n) + ADP-alpha-D-glucose = [(1->4)-alpha-D-glucosyl](n+1) + ADP + H(+) [RHEA:18189]
Other members. Genes: glgB (HA49_16685, A0A095VCD4)

Pathway: glycogen biosynthesis (glycan biosynthesis) in Tatumella morbirosei.
